One subsystem of EMBL GEMs Alicyclobacillus acidiphilus NBRC 100859, a genome-scale metabolic model of Alicyclobacillus acidiphilus NBRC 100859: 19 reactions and 23 genes.
The model file names no subsystems; reactions are grouped by the subsystem or pathway that their identifiers have in BiGG, VMH, KEGG or MetaCyc, so a group may be only a fragment of its pathway.

1. 3-deoxy-D-arabino-heptulosonate 7-phosphate synthetase, EC 2.5.1.54
   D-Erythrose 4-phosphate + H2O + Phosphoenolpyruvate -> 2-Dehydro-3-deoxy-D-arabino-heptonate 7-phosphate + Phosphate  (cytosol)
   Genes: WP_067618521.1

2. 3-dehydroquinate synthase, EC 4.2.3.4
   2-Dehydro-3-deoxy-D-arabino-heptonate 7-phosphate -> 3-Dehydroquinate + Phosphate  (cytosol)
   Genes: WP_067618539.1

3. 3-dehydroquinate dehydratase, irreversible, EC 4.2.1.10
   3-Dehydroquinate -> 3-Dehydroshikimate + H2O  (cytosol)
   Genes: WP_067617612.1

4. Shikimate dehydrogenase, EC 1.1.1.282
   3-Dehydroshikimate + H+ + NADPH <-> NADP+ + Shikimate  (cytosol)
   Genes: WP_067621577.1

5. Shikimate kinase, EC 2.7.1.71
   ATP + Shikimate -> ADP + H+ + Shikimate 5-phosphate  (cytosol)
   Genes: WP_067617851.1

6. 3-phosphoshikimate 1-carboxyvinyltransferase, EC 2.5.1.19
   Phosphoenolpyruvate + Shikimate 5-phosphate <-> 5-O-(1-Carboxyvinyl)-3-phosphoshikimate + Phosphate  (cytosol)
   Genes: WP_067621211.1

7. Chorismate synthase, EC 4.2.3.5
   5-O-(1-Carboxyvinyl)-3-phosphoshikimate -> Chorismate + Phosphate  (cytosol)
   Genes: WP_067618541.1

8. Anthranilate synthase, EC 4.1.3.27
   Chorismate + L-Glutamine -> Anthranilate + L-Glutamate + H+ + Pyruvate  (cytosol)
   Genes: WP_067625111.1 or (WP_067620617.1 and WP_067620620.1)

9. Anthranilate phosphoribosyltransferase, EC 2.4.2.18
   Anthranilate + 5-Phospho-alpha-D-ribose 1-diphosphate -> Diphosphate + N-(5-Phospho-D-ribosyl)anthranilate  (cytosol)
   Genes: WP_083511465.1

10. Phosphoribosylanthranilate isomerase (irreversible), EC 5.3.1.24
   N-(5-Phospho-D-ribosyl)anthranilate -> 1-(2-Carboxyphenylamino)-1-deoxy-D-ribulose 5-phosphate  (cytosol)
   Genes: WP_083511464.1

11. Indole-3-glycerol-phosphate synthase, EC 4.1.1.48
   1-(2-Carboxyphenylamino)-1-deoxy-D-ribulose 5-phosphate + H+ -> C'-(3-Indolyl)-glycerol 3-phosphate + CO2 + H2O  (cytosol)
   Genes: WP_067618533.1

12. Tryptophan synthase (indoleglycerol phosphate), EC 4.2.1.20
   C'-(3-Indolyl)-glycerol 3-phosphate + L-Serine -> Glyceraldehyde 3-phosphate + H2O + L-Tryptophan  (cytosol)
   Genes: WP_067618524.1 and WP_067618527.1

13. Tryptophan synthase (indoleglycerol phosphate), EC 4.2.1.20
   C'-(3-Indolyl)-glycerol 3-phosphate -> Glyceraldehyde 3-phosphate + Indole  (cytosol)
   Genes: WP_067618524.1

14. Tryptophan synthase (indole), EC 4.2.1.20
   Indole + L-Serine -> H2O + L-Tryptophan  (cytosol)
   Genes: WP_067618527.1

15. Phenylalanine transaminase, EC 2.6.1.9
   2-Oxoglutarate + L-Phenylalanine <-> L-Glutamate + Phenylpyruvate  (cytosol)
   Genes: WP_067617440.1 or WP_067617480.1 or WP_067618797.1 or WP_067623296.1 or WP_083511818.1

16. Tyrosine transaminase, EC 2.6.1.1, 2.6.1.5, 2.6.1.57
   2-Oxoglutarate + L-Tyrosine <-> 3-(4-Hydroxyphenyl)pyruvate + L-Glutamate  (cytosol)
   Genes: WP_067617440.1 or WP_067617480.1 or WP_067618797.1 or WP_067623296.1

17. Chorismate mutase, EC 5.4.99.5
   Chorismate -> Prephenate  (cytosol)
   Genes: WP_067617125.1 or WP_067618521.1 or WP_067618536.1

18. Prephenate dehydrogenase, EC 1.3.1.12
   NAD+ + Prephenate -> 3-(4-Hydroxyphenyl)pyruvate + CO2 + NADH  (cytosol)
   Genes: WP_067618610.1

19. Prephenate dehydratase, EC 4.2.1.91
   H+ + Prephenate -> CO2 + H2O + Phenylpyruvate  (cytosol)
   Genes: WP_067617125.1

Genes: WP_083511465.1, WP_067625111.1, WP_067620617.1, WP_067620620.1, WP_067617125.1, WP_067618521.1, WP_067618536.1, WP_067618541.1, WP_067618539.1, WP_067617612.1, WP_067618533.1, WP_067617440.1, WP_067617480.1, WP_067618797.1, WP_067623296.1, WP_083511818.1, WP_067618610.1, WP_083511464.1, WP_067621211.1, WP_067621577.1, WP_067617851.1, WP_067618524.1, WP_067618527.1

Subsystem: Tyrosine, Tryptophan, and Phenylalanine Metabolism